L-arginine degradation via ADI pathway in Streptomyces sioyaensis

Class: Amino-acid degradation. Proteins placed by automatic annotation (unreviewed entries).

Sub-pathway: carbamoyl phosphate from L-arginine
Step 1 of 2: arginine deiminase (EC 3.5.3.6). Genes: arcA (EST54_14860, A0A4Q1R1J6)
  L-arginine + H2O = L-citrulline + NH4(+) [RHEA:19597]
